Organism: Chordicoccus furentiruminis MP1D12, genome GCF_019355395.1 (Clostridia); 2 of 8 orthologous groups of one pathway present.

- UbiE, Ubiquinone/menaquinone biosynthesis C-methylase UbiE/MenG (COG2226): G4C92_RS04340 (WP_274941374.1, 226 aa), G4C92_RS04355 (WP_274941377.1, 207 aa), G4C92_RS10485 (WP_274939793.1, 209 aa), G4C92_RS11695 (WP_274940020.1, 79 aa)
- BirA2, Biotin-protein ligase (COG0340; EC 6.3.4.15): G4C92_RS05600 (WP_274941600.1, 297 aa), G4C92_RS07240 (WP_274941889.1, 273 aa)
Not found in this genome: CypX (COG2124), BioW (COG1424), BioF (COG0156), BioA (COG0161), BioD (COG0132), BioB (COG0502)

Pathway or system: Biotin biosynthesis.
